Lanosterol biosynthesis in Bubo bubo

Class: Terpene metabolism. Proteins placed by automatic annotation (unreviewed entries).

Sub-pathway: lanosterol from farnesyl diphosphate
Step 1 of 3: squalene synthase (EC 2.5.1.21). Genes: ENSBOBG00000004597.1 (A0A8C0EMI2)
  2 (2E,6E)-farnesyl diphosphate + NADPH + H(+) = squalene + 2 diphosphate + NADP(+) [RHEA:32295]
  2 (2E,6E)-farnesyl diphosphate + NADH + H(+) = squalene + 2 diphosphate + NAD(+) [RHEA:32299]
  2 (2E,6E)-farnesyl diphosphate = presqualene diphosphate + diphosphate [RHEA:22672]
  presqualene diphosphate + NADH + H(+) = squalene + diphosphate + NAD(+) [RHEA:22228]
  presqualene diphosphate + NADPH + H(+) = squalene + diphosphate + NADP(+) [RHEA:22232]
Step 2 of 3: squalene monooxygenase (EC 1.14.14.17). Genes: ENSBOBG00000007485.1 (A0A8C0F7B2)
  squalene + reduced [NADPH--hemoprotein reductase] + O2 = (S)-2,3-epoxysqualene + oxidized [NADPH--hemoprotein reductase] + H2O + H(+) [RHEA:25282]
